Histidine metabolism - Allobaculum sp. Allo2
KEGG pathway allo00340
Organism: Allobaculum sp. Allo2 (Prokaryotes > Bacteria > other Bacillota > Allobaculum)
Derived from the reference map by orthology, which does not show that the pathway is active here.
Only part of this genome's gene assignments is listed here.
Class: Metabolism > Amino acid metabolism

Reactions:
- 5-(5-Phospho-D-ribosylaminoformimino)-1-(5-phosphoribosyl)-imidazole-4-carboxamide <=> N-(5'-Phospho-D-1'-ribulosylformimino)-5-amino-1-(5''-phospho-D-ribosyl)-4-imidazolecarboxamide (R04640, EC 5.3.1.16). Catalysed by phosphoribosylformimino-5-aminoimidazole carboxamide ribotide isomerase: hisA (KWG61_11940).
- N-(5'-Phospho-D-1'-ribulosylformimino)-5-amino-1-(5''-phospho-D-ribosyl)-4-imidazolecarboxamide => D-erythro-1-(Imidazol-4-yl)glycerol 3-phosphate. N-(5'-Phospho-D-1'-ribulosylformimino)-5-amino-1-(5''-phospho-D-ribosyl)-4-imidazolecarboxamide + L-Glutamine <=> D-erythro-1-(Imidazol-4-yl)glycerol 3-phosphate + 1-(5'-Phosphoribosyl)-5-amino-4-imidazolecarboxamide + L-Glutamate (R04558, EC 4.3.2.10). Catalysed by imidazole glycerol-phosphate synthase subunit HisH: hisH (KWG61_11945).
